Polypeptide chain elongation in Faecalibacillus faecis

Class: Protein biosynthesis. Proteins placed by automatic annotation (unreviewed entries).

Other members. Genes: efp (C7U55_02155, A0A2T3G247), efp (C7U55_02995, A0A2T3G2K5)
